Pathway: O-Antigen nucleotide sugar biosynthesis - Rhodanobacter denitrificans
KEGG pathway rhd00541
Organism: Rhodanobacter denitrificans (Prokaryotes > Bacteria > other Gammaproteobacteria > Rhodanobacter)
Projected from a reference pathway through KEGG orthologs, so not all of it need apply to this organism.
Class: Metabolism > Glycan biosynthesis and metabolism

CMP-KDO biosynthesis, ribulose-5P => CMP-KDO (module M00063, complete in this genome):
1) D-Ribulose 5-phosphate <=> D-Arabinose 5-phosphate. D-Arabinose 5-phosphate <=> D-Ribulose 5-phosphate (R01530, EC 5.3.1.13). Catalysed by arabinose-5-phosphate isomerase: R2APBS1_3132.
2) D-Arabinose 5-phosphate => 3-Deoxy-D-manno-octulosonate 8-phosphate. 3-Deoxy-D-manno-octulosonate 8-phosphate + Orthophosphate <=> Phosphoenolpyruvate + D-Arabinose 5-phosphate + H2O (R03254, EC 2.5.1.55). Catalysed by 2-dehydro-3-deoxyphosphooctonate aldolase (KDO 8-P synthase): R2APBS1_2291.
3) 3-Deoxy-D-manno-octulosonate 8-phosphate => 3-Deoxy-D-manno-octulosonate. 3-Deoxy-D-manno-octulosonate 8-phosphate + H2O <=> 3-Deoxy-D-manno-octulosonate + Orthophosphate (R03350, EC 3.1.3.45). Catalysed by 3-deoxy-D-manno-octulosonate 8-phosphate phosphatase (KDO 8-P phosphatase): R2APBS1_3133.
4) 3-Deoxy-D-manno-octulosonate => CMP-3-deoxy-D-manno-octulosonate. CTP + 3-Deoxy-D-manno-octulosonate <=> Diphosphate + CMP-3-deoxy-D-manno-octulosonate (R03351, EC 2.7.7.38). Catalysed by 3-deoxy-manno-octulosonate cytidylyltransferase (CMP-KDO synthetase): R2APBS1_1616.

dTDP-L-Rha biosynthesis, Glc-1P => dTDP-L-Rha (module M00793, complete in this genome):
1) D-Glucose 1-phosphate => dTDP-glucose. dTTP + D-Glucose 1-phosphate <=> Diphosphate + dTDP-glucose (R02328, EC 2.7.7.24). Catalysed by glucose-1-phosphate thymidylyltransferase: R2APBS1_0573.
2) dTDP-glucose => dTDP-4-oxo-6-deoxy-D-glucose. dTDP-glucose <=> dTDP-4-oxo-6-deoxy-D-glucose + H2O (R06513, EC 4.2.1.46). Catalysed by dTDP-glucose 4,6-dehydratase: R2APBS1_0574.
3) dTDP-4-oxo-6-deoxy-D-glucose <=> dTDP-4-dehydro-beta-L-rhamnose (R06514, EC 5.1.3.13). Catalysed by dTDP-4-dehydrorhamnose 3,5-epimerase: R2APBS1_0572.
4) dTDP-4-dehydro-beta-L-rhamnose => dTDP-L-rhamnose. dTDP-L-rhamnose + NADP+ <=> dTDP-4-dehydro-beta-L-rhamnose + NADPH + H+ (R02777, EC 1.1.1.133). Catalysed by dTDP-4-dehydrorhamnose reductase: R2APBS1_0571.

UDP-GalNAcA biosynthesis, UDP-GlcNAc => UDP-GalNAcA (module M01036, partly present):
1) UDP-N-acetyl-alpha-D-glucosamine => UDP-N-acetyl-2-amino-2-deoxy-D-glucuronate. UDP-N-acetyl-alpha-D-glucosamine + 2 NAD+ + H2O <=> UDP-N-acetyl-2-amino-2-deoxy-D-glucuronate + 2 NADH + 2 H+ (R00421, EC 1.1.1.136). Catalysed by UDP-N-acetyl-D-glucosamine/UDP-N-acetyl-D-galactosamine dehydrogenase: R2APBS1_2152, R2APBS1_3317.
2) UDP-N-acetyl-2-amino-2-deoxy-D-glucuronate <=> UDP-N-acetyl-D-galactosaminuronic acid. Reaction R08706. No gene is listed for this step.
3) From the substrate of step 1: UDP-N-acetyl-alpha-D-glucosamine => UDP-N-acetyl-D-galactosamine. Reaction R00418. No gene is listed for this step.
4) UDP-N-acetyl-D-galactosamine => UDP-N-acetyl-D-galactosaminuronic acid. UDP-N-acetyl-D-galactosamine + 2 NAD+ + H2O <=> UDP-N-acetyl-D-galactosaminuronic acid + 2 NADH + 2 H+ (R06894, EC 1.1.1.-). Catalysed by UDP-N-acetyl-D-glucosamine/UDP-N-acetyl-D-galactosamine dehydrogenase: R2APBS1_2152, R2APBS1_3317.

Further reactions:
UDP-glucose => UDP-glucuronate. UDP-glucose + H2O + 2 NAD+ <=> UDP-glucuronate + 2 NADH + 2 H+ (R00286, EC 1.1.1.22). Catalysed by UDPglucose 6-dehydrogenase: R2APBS1_2246.
CDP-4-dehydro-6-deoxy-D-glucose => CDP-4-dehydro-3,6-dideoxy-D-glucose. CDP-4-dehydro-3,6-dideoxy-D-glucose + NAD+ + H2O <=> CDP-4-dehydro-6-deoxy-D-glucose + NADH + H+ (R03391, EC 1.17.1.1). Catalysed by CDP-4-dehydro-6-deoxyglucose reductase, E3: R2APBS1_0322.
CDP-4-dehydro-6-deoxy-D-glucose => CDP-4-dehydro-3,6-dideoxy-D-glucose. CDP-4-dehydro-3,6-dideoxy-D-glucose + NADP+ + H2O <=> CDP-4-dehydro-6-deoxy-D-glucose + NADPH + H+ (R03392, EC 1.17.1.1). Catalysed by CDP-4-dehydro-6-deoxyglucose reductase, E3: R2APBS1_0322.
UDP-N-acetyl-alpha-D-glucosamine <=> UDP-N-acetyl-D-mannosamine (R00420, EC 5.1.3.14). Catalysed by UDP-N-acetylglucosamine 2-epimerase (non-hydrolysing): R2APBS1_3055.
D-Mannose 1-phosphate <=> GDP-mannose. GTP + D-Mannose 1-phosphate <=> Diphosphate + GDP-mannose (R00885, EC 2.7.7.13). Catalysed by mannose-1-phosphate guanylyltransferase / mannose-6-phosphate isomerase: R2APBS1_0570.
D-Glucose 1-phosphate <=> UDP-glucose. UTP + D-Glucose 1-phosphate <=> Diphosphate + UDP-glucose (R00289, EC 2.7.7.9). Catalysed by UTP--glucose-1-phosphate uridylyltransferase: R2APBS1_1805.
N-Acetyl-alpha-D-glucosamine 1-phosphate => UDP-N-acetyl-alpha-D-glucosamine. UTP + N-Acetyl-alpha-D-glucosamine 1-phosphate <=> Diphosphate + UDP-N-acetyl-alpha-D-glucosamine (R00416, EC 2.7.7.23). Catalysed by bifunctional UDP-N-acetylglucosamine pyrophosphorylase / glucosamine-1-phosphate N-acetyltransferase: R2APBS1_3771.

Modules complete in this genome:
CMP-KDO biosynthesis, ribulose-5P => CMP-KDO (M00063)
dTDP-L-Rha biosynthesis, Glc-1P => dTDP-L-Rha (M00793)
